Ribosome - Desulfofundulus kuznetsovii
KEGG pathway dku03010
Organism: Desulfofundulus kuznetsovii (Prokaryotes > Bacteria > Clostridia > Desulfofundulus)
Genes are placed on KEGG's reference pathway by orthology. The organism may not use every step.
Class: Genetic Information Processing > Translation

Genes
* Desku_R0001: 16S ribosomal RNA [K01977]
* Desku_R0022: 16S ribosomal RNA [K01977]
* Desku_R0043: 16S ribosomal RNA [K01977]
* Desku_R0002: 23S ribosomal RNA [K01980]
* Desku_R0025: 23S ribosomal RNA [K01980]
* Desku_R0042: 23S ribosomal RNA [K01980]
* Desku_R0003: 5S ribosomal RNA [K01985]
* Desku_R0026: 5S ribosomal RNA [K01985]
* Desku_R0041: 5S ribosomal RNA [K01985]
* Desku_0896: RNA binding S1 domain protein [K02945]
* Desku_1599: RNA-binding protein [K02945]
* Desku_1844: 4-hydroxy-3-methylbut-2-enyl diphosphate reductase [K02945]
* Desku_2424: RNA binding S1 domain protein [K02945]
* Desku_2562: ribosomal protein S2 [K02967]
* Desku_3051: ribosomal protein S3 [K02982]
* Desku_3030: ribosomal protein S4 [K02986]
* Desku_3040: ribosomal protein S5 [K02988]
* Desku_3552: 30S ribosomal protein S6 [K02990]
* Desku_3061: ribosomal protein S7 [K02992]
* Desku_3043: ribosomal protein S8 [K02994]
* Desku_3022: ribosomal protein S9 [K02996]
* Desku_3058: 30S ribosomal protein S10 [K02946]
* Desku_3031: 30S ribosomal protein S11 [K02948]
* Desku_3062: ribosomal protein S12 [K02950]
* Desku_3032: 30S ribosomal protein S13 [K02952]
* Desku_3044: ribosomal protein S14 [K02954]
* Desku_2536: ribosomal protein S15 [K02956]
* Desku_2145: 30S ribosomal protein S16 [K02959]
* Desku_3048: 30S ribosomal protein S17 [K02961]
* Desku_3550: 30S ribosomal protein S18 [K02963]
* Desku_3053: ribosomal protein S19 [K02965]
* Desku_2671: 30S ribosomal protein S20 [K02968]
* Desku_2654: 30S ribosomal protein S21 [K02970]
* Desku_3068: ribosomal protein L1 [K02863]
* Desku_3054: ribosomal protein L2 [K02886]
* Desku_3057: 50S ribosomal protein L3 [K02906]
* Desku_3056: ribosomal protein L4/L1e [K02926]
* Desku_3045: ribosomal protein L5 [K02931]
* Desku_3042: ribosomal protein L6 [K02933]
* Desku_3063: ribosomal protein L7Ae/L30e/S12e/Gadd45 [K07590]
* Desku_3547: 50S ribosomal protein L9 [K02939]
* Desku_3067: 50S ribosomal protein L10 [K02864]
* Desku_3069: ribosomal protein L11 [K02867]
* Desku_3066: 50S ribosomal protein L7/L12 [K02935]
* Desku_3023: ribosomal protein L13 [K02871]
* Desku_3047: ribosomal protein L14 [K02874]
* Desku_3038: ribosomal protein L15 [K02876]
* Desku_3050: 50S ribosomal protein L16 [K02878]
* Desku_3028: 50S ribosomal protein L17 [K02879]
* Desku_3041: ribosomal protein L18 [K02881]
* Desku_2140: 50S ribosomal protein L19 [K02884]
* Desku_0641: 50S ribosomal protein L20 [K02887]
* Desku_0425: 50S ribosomal protein L21 [K02888]
* Desku_3052: ribosomal protein L22 [K02890]
* Desku_3055: Ribosomal protein L25/L23 [K02892]
* Desku_3046: ribosomal protein L24 [K02895]
* Desku_0161: 50S ribosomal protein L25 [K02897]
* Desku_0426: 50S ribosomal protein L27 [K02899]
* Desku_1249: 50S ribosomal protein L28 [K02902]
* Desku_3049: ribosomal protein L29 [K02904]
* Desku_3039: ribosomal protein L30 [K02907]
* Desku_3453: 50S ribosomal protein L31 [K02909]
* Desku_2300: 50S ribosomal protein L32 [K02911]
* Desku_3072: 50S ribosomal protein L33 [K02913]
* Desku_3572: 50S ribosomal protein L34 [K02914]
* Desku_0640: 50S ribosomal protein L35 [K02916]
* Desku_3033: 50S ribosomal protein L36 [K02919]
